KDO(2)-lipid A biosynthesis in Marinobacterium lacunae

Class: Glycolipid biosynthesis. Proteins placed by automatic annotation (unreviewed entries).

Sub-pathway: KDO(2)-lipid A from CMP-3-deoxy-D-manno-octulosonate and lipid IV(A)
Step 3 of 4: Kdo2-lipid IVA acyltransferase (EC 2.3.1.241). Genes: lpxL (ADIMK_0909, A0A081G352)
  an alpha-Kdo-(2->4)-alpha-Kdo-(2->6)-lipid IVA + a fatty acyl-[ACP] = an alpha-Kdo-(2->4)-alpha-Kdo-(2->6)-(acyl)-lipid IVA + holo-[ACP] [RHEA:69396]

Not placed at a step:
Other members. Genes: acpP (ADIMK_4042, A0A081FTP0)
